A KEGG organism pathway
Organism: Leishmania mexicana (Eukaryotes > Protists > Euglenozoa > Kinetoplasts)
Genes are placed on KEGG's reference pathway by orthology. The organism may not use every step.
Only part of this genome's gene assignments is listed here.

## Reactions
3-Methoxy-4-hydroxy-5-polyprenylbenzoate => 2-Polyprenyl-6-methoxyphenol. 3-Methoxy-4-hydroxy-5-polyprenylbenzoate <=> 2-Polyprenyl-6-methoxyphenol + CO2 (R08772, EC 4.1.1.130). Catalysed by 4-hydroxy-3-methoxy-5-polyprenylbenzoate decarboxylase: LMXM_09_1430.
2-Methoxy-6-all-trans-polyprenyl-1,4-benzoquinol => 5-Methoxy-2-methyl-3-(all-trans-polyprenyl)benzene-1,4-diol. S-Adenosyl-L-methionine + 2-Methoxy-6-all-trans-polyprenyl-1,4-benzoquinol <=> S-Adenosyl-L-homocysteine + 5-Methoxy-2-methyl-3-(all-trans-polyprenyl)benzene-1,4-diol (R09737, EC 2.1.1.201). Catalysed by 2-methoxy-6-polyprenyl-1,4-benzoquinol methylase: LMXM_36_5360.
2-Polyprenyl-3-methyl-6-methoxy-1,4-benzoquinone => 2-Polyprenyl-3-methyl-5-hydroxy-6-methoxy-1,4-benzoquinone. 2-Polyprenyl-3-methyl-6-methoxy-1,4-benzoquinone + NADH + Oxygen <=> 2-Polyprenyl-3-methyl-5-hydroxy-6-methoxy-1,4-benzoquinone + NAD+ + H2O (R13408, EC 1.14.13.253). Catalysed by 3-demethoxyubiquinone 3-hydroxylase (NADH): LMXM_08_29_2350.
Vitamin K1 epoxide => Phylloquinone. Phylloquinone + Oxidized dithiothreitol + H2O <=> Vitamin K1 epoxide + Dithiothreitol (R03511, EC 1.17.4.4). Catalysed by vitamin-K-epoxide reductase (warfarin-sensitive): LMXM_27_2190.
2,3-Epoxymenaquinone => Menaquinone. 2,3-Epoxymenaquinone + Dithiothreitol <=> Menaquinone + Oxidized dithiothreitol + H2O (R09992, EC 1.17.4.4). Catalysed by vitamin-K-epoxide reductase (warfarin-sensitive): LMXM_27_2190.
L-Tyrosine => 3-(4-Hydroxyphenyl)pyruvate. L-Tyrosine + 2-Oxoglutarate <=> 3-(4-Hydroxyphenyl)pyruvate + L-Glutamate (R00734, EC 2.6.1.5). Catalysed by tyrosine aminotransferase: LMXM_36_2360.
4-Coumarate => p-Coumaroyl-CoA. ATP + 4-Coumarate + CoA <=> AMP + Diphosphate + p-Coumaroyl-CoA (R01616, EC 6.2.1.12). Catalysed by 4-coumarate--CoA ligase: LMXM_19_0985, LMXM_19_0995, LMXM_19_1005.
2-Polyprenyl-6-methoxy-1,4-benzoquinone + S-Adenosyl-L-methionine <=> 2-Polyprenyl-3-methyl-6-methoxy-1,4-benzoquinone + S-Adenosyl-L-homocysteine (R08774). Catalysed by 2-methoxy-6-polyprenyl-1,4-benzoquinol methylase: LMXM_36_5360.

This pathway is Ubiquinone and other terpenoid-quinone biosynthesis - Leishmania mexicana.
KEGG pathway lmi00130
Class: Metabolism > Metabolism of cofactors and vitamins

Ubiquinone (UQ), also called coenzyme Q, and plastoquinone (PQ) are electron carriers in oxidative phosphorylation and photosynthesis, respectively. The quinoid nucleus of ubiquinone is derived from the shikimate pathway; 4-hydroxybenzoate is directly formed from chorismate in bacteria, while it can be formed from either chorismate or tyrosine in yeast. The following biosynthesis of terpenoid moiety involves reactions of prenylation, decarboxylation, and three hydroxylations alternating with three methylations. The order of these reactions are somewhat different between bacteria and yeast. Phylloquinone (vitamin K1), menaquinone (vitamin K2), and tocopherol (vitamin E) are fat-soluble vitamins. Phylloquinone is a compound present in all photosynthetic plants serving as a cofactor for photosystem I-mediated electron transport. Menaquinone is an obligatory component of the electron-transfer pathway in bacteria.
